A KEGG organism pathway
Organism: Psychrosphaera ytuae (Prokaryotes > Bacteria > other Gammaproteobacteria > Psychrosphaera)
Derived from the reference map by orthology, which does not show that the pathway is active here.

[Reaction sequence 1]
(1) L-Arginine => Agmatine. L-Arginine <=> Agmatine + CO2 (R00566, EC 4.1.1.19). Catalysed by arginine decarboxylase: J1N51_03370, speA (J1N51_10980), speA (J1N51_12790).
(2) Agmatine => Putrescine. Agmatine + H2O <=> Putrescine + Urea (R01157, EC 3.5.3.11). Catalysed by agmatinase: speB (J1N51_12785).
(3) New starting compound: S-Adenosyl-L-methionine => S-Adenosylmethioninamine. S-Adenosyl-L-methionine + H+ <=> S-Adenosylmethioninamine + CO2 (R00178, EC 4.1.1.50). Catalysed by S-adenosylmethionine decarboxylase: speD (J1N51_06960).
(4) S-Adenosylmethioninamine + Putrescine => Spermidine. S-Adenosylmethioninamine + Putrescine <=> 5'-Methylthioadenosine + Spermidine (R01920, EC 2.5.1.16). Catalysed by spermidine synthase: speE (J1N51_10975).

[Reaction sequence 2]
(1) L-Glutamate => L-Glutamyl 5-phosphate. ATP + L-Glutamate <=> ADP + L-Glutamyl 5-phosphate (R00239, EC 2.7.2.11). Catalysed by glutamate 5-kinase: proB (J1N51_04120).
(2) L-Glutamyl 5-phosphate => L-Glutamate 5-semialdehyde. L-Glutamate 5-semialdehyde + Orthophosphate + NADP+ <=> L-Glutamyl 5-phosphate + NADPH + H+ (R03313, EC 1.2.1.41). Catalysed by glutamate-5-semialdehyde dehydrogenase: J1N51_04125.
(3) L-Glutamate 5-semialdehyde <=> (S)-1-Pyrroline-5-carboxylate. L-Glutamate 5-semialdehyde <=> (S)-1-Pyrroline-5-carboxylate + H2O (R03314). Non-enzymatic.
(4) (S)-1-Pyrroline-5-carboxylate <=> L-Proline. L-Proline + NADP+ <=> (S)-1-Pyrroline-5-carboxylate + NADPH + H+ (R01251, EC 1.5.1.2). Catalysed by pyrroline-5-carboxylate reductase: J1N51_00180.

[Reaction sequence 3]
(1) L-Proline => (S)-1-Pyrroline-5-carboxylate. L-Proline + Quinone <=> (S)-1-Pyrroline-5-carboxylate + Hydroquinone (R01253, EC 1.5.5.2). Catalysed by RHH-type transcriptional regulator, proline utilization regulon repressor / proline dehydrogenase / delta 1-pyrroline-5-carboxylate dehydrogenase: putA (J1N51_02200).
(2) (S)-1-Pyrroline-5-carboxylate <=> L-Glutamate 5-semialdehyde. L-Glutamate 5-semialdehyde <=> (S)-1-Pyrroline-5-carboxylate + H2O (R03314). Non-enzymatic.
(3) L-Glutamate 5-semialdehyde => L-Glutamate. L-Glutamate 5-semialdehyde + NADP+ + H2O <=> L-Glutamate + NADPH + H+ (R13148, EC 1.2.1.88). Catalysed by RHH-type transcriptional regulator, proline utilization regulon repressor / proline dehydrogenase / delta 1-pyrroline-5-carboxylate dehydrogenase: putA.

[Reaction sequence 4 (genes listed for only part of it)]
(1) L-Arginine => N2-Succinyl-L-arginine. Succinyl-CoA + L-Arginine <=> CoA + N2-Succinyl-L-arginine (R00832, EC 2.3.1.109). Catalysed by arginine N-succinyltransferase: astA (J1N51_06935).
(2) N2-Succinyl-L-arginine => N2-Succinyl-L-ornithine. N2-Succinyl-L-arginine + 2 H2O <=> N2-Succinyl-L-ornithine + CO2 + 2 Ammonia (R04189, EC 3.5.3.23). Catalysed by succinylarginine dihydrolase: astB (J1N51_00380).
(3) N2-Succinyl-L-ornithine => N-Succinyl-L-glutamate 5-semialdehyde. Reaction R04217. No gene is listed for this step.
(4) N-Succinyl-L-glutamate 5-semialdehyde => N-Succinyl-L-glutamate. N-Succinyl-L-glutamate 5-semialdehyde + NAD+ + H2O <=> N-Succinyl-L-glutamate + NADH + H+ (R05049, EC 1.2.1.71). Catalysed by succinylglutamic semialdehyde dehydrogenase: astD (J1N51_06940).
(5) N-Succinyl-L-glutamate => L-Glutamate. N-Succinyl-L-glutamate + H2O <=> L-Glutamate + Succinate (R00411, EC 3.5.1.96). Catalysed by succinylglutamate desuccinylase: astE (J1N51_02025).

[Further reactions]
- N4-Acetylaminobutanal => 4-Acetamidobutanoate. N4-Acetylaminobutanal + NAD+ + H2O <=> 4-Acetamidobutanoate + NADH + H+ (R05050, EC 1.2.1.3). Catalysed by aldehyde dehydrogenase (NAD+): J1N51_07880.
- (S)-1-Pyrroline-5-carboxylate <=> L-Proline. L-Proline + NAD+ <=> (S)-1-Pyrroline-5-carboxylate + NADH + H+ (R01248, EC 1.5.1.2). Catalysed by pyrroline-5-carboxylate reductase: J1N51_00180.
- 4-Guanidinobutanamide => 4-Guanidinobutanoate. 4-Guanidinobutanamide + H2O <=> 4-Guanidinobutanoate + Ammonia (R03180, EC 3.5.1.4). Catalysed by amidase: J1N51_01260.
- N-Carbamoylputrescine => Putrescine. N-Carbamoylputrescine + H2O <=> Putrescine + CO2 + Ammonia (R01152, EC 3.5.1.53). Catalysed by N-carbamoylputrescine amidase: J1N51_01315.
- 4-Aminobutyraldehyde => 4-Aminobutanoate. 4-Aminobutyraldehyde + NADP+ + H2O <=> 4-Aminobutanoate + NADPH + H+ (R01986, EC 1.2.1.3). Catalysed by aldehyde dehydrogenase (NAD+): J1N51_07880.
- 4-Aminobutyraldehyde => 4-Aminobutanoate. 4-Aminobutyraldehyde + NAD+ + H2O <=> 4-Aminobutanoate + NADH + H+ (R02549, EC 1.2.1.3). Catalysed by aldehyde dehydrogenase (NAD+): J1N51_07880.
- L-Glutamate 5-semialdehyde => L-Glutamate. L-Glutamate 5-semialdehyde + NAD+ + H2O <=> L-Glutamate + NADH + H+ (R00245, EC 1.2.1.88). Catalysed by RHH-type transcriptional regulator, proline utilization regulon repressor / proline dehydrogenase / delta 1-pyrroline-5-carboxylate dehydrogenase: putA.
- (S)-1-Pyrroline-5-carboxylate => L-Glutamate. (S)-1-Pyrroline-5-carboxylate + NAD+ + 2 H2O <=> L-Glutamate + NADH + H+ (R00707, EC 1.2.1.88). Catalysed by RHH-type transcriptional regulator, proline utilization regulon repressor / proline dehydrogenase / delta 1-pyrroline-5-carboxylate dehydrogenase: putA.
- L-1-Pyrroline-3-hydroxy-5-carboxylate => Hydroxyproline. Hydroxyproline + NAD+ <=> L-1-Pyrroline-3-hydroxy-5-carboxylate + NADH + H+ (R03291, EC 1.5.1.2). Catalysed by pyrroline-5-carboxylate reductase: J1N51_00180.
- L-1-Pyrroline-3-hydroxy-5-carboxylate => Hydroxyproline. Hydroxyproline + NADP+ <=> L-1-Pyrroline-3-hydroxy-5-carboxylate + NADPH + H+ (R03293, EC 1.5.1.2). Catalysed by pyrroline-5-carboxylate reductase: J1N51_00180.
- L-4-Hydroxyglutamate semialdehyde => L-erythro-4-Hydroxyglutamate. L-erythro-4-Hydroxyglutamate + NADH + H+ <=> L-4-Hydroxyglutamate semialdehyde + NAD+ + H2O (R05051, EC 1.2.1.88). Catalysed by RHH-type transcriptional regulator, proline utilization regulon repressor / proline dehydrogenase / delta 1-pyrroline-5-carboxylate dehydrogenase: putA.
- L-erythro-4-Hydroxyglutamate => (4R)-4-Hydroxy-2-oxoglutarate. L-erythro-4-Hydroxyglutamate + 2-Oxoglutarate <=> (4R)-4-Hydroxy-2-oxoglutarate + L-Glutamate (R05052, EC 2.6.1.1). Catalysed by aspartate aminotransferase: J1N51_13305.
- L-erythro-4-Hydroxyglutamate => (4R)-4-Hydroxy-2-oxoglutarate. D-Aspartate + (4R)-4-Hydroxy-2-oxoglutarate <=> Oxaloacetate + L-erythro-4-Hydroxyglutamate (R05053, EC 2.6.1.21). Catalysed by D-alanine transaminase: J1N51_06030.
- L-1-Pyrroline-3-hydroxy-5-carboxylate => L-erythro-4-Hydroxyglutamate. L-1-Pyrroline-3-hydroxy-5-carboxylate + NAD+ + 2 H2O <=> L-erythro-4-Hydroxyglutamate + NADH + H+ (R04444, EC 1.2.1.88). Catalysed by RHH-type transcriptional regulator, proline utilization regulon repressor / proline dehydrogenase / delta 1-pyrroline-5-carboxylate dehydrogenase: putA.
- L-1-Pyrroline-3-hydroxy-5-carboxylate => L-erythro-4-Hydroxyglutamate. L-1-Pyrroline-3-hydroxy-5-carboxylate + NADP+ + 2 H2O <=> L-erythro-4-Hydroxyglutamate + NADPH + H+ (R04445, EC 1.2.1.88). Catalysed by RHH-type transcriptional regulator, proline utilization regulon repressor / proline dehydrogenase / delta 1-pyrroline-5-carboxylate dehydrogenase: putA.
- Peptide => L-Proline. Peptide + H2O <=> L-Proline + Peptide (R00135, EC 3.4.11.5). Catalysed by proline iminopeptidase: pip (J1N51_11570).

This pathway is Arginine and proline metabolism - Psychrosphaera ytuae.
KEGG pathway psym00330
Class: Metabolism > Amino acid metabolism

[Modules complete in this genome]
- Polyamine biosynthesis, arginine => agmatine => putrescine => spermidine (M00133)
- Proline biosynthesis, glutamate => proline (M00015)
- Proline degradation, proline => glutamate (M00970)
